Organism: Oropetium thomaeum
Source: MapMan bin assignment (PLAZA 5.0)

Genes assigned to this bin (1):
- Ot_Chr1_g19326

MapMan bin: RNA biosynthesis > organelle machinery > RNA polymerase activities > plastid-encoded RNA polymerase (PEP) complex > essential co-factor components > component FLN2
Identifier: 15.6.1.2.2.12
Parent bin: RNA biosynthesis > organelle machinery > RNA polymerase activities > plastid-encoded RNA polymerase (PEP) complex > essential co-factor components
